A KEGG organism pathway
Organism: Natrarchaeobaculum aegyptiacum (Prokaryotes > Archaea > Methanobacteriota > Natrarchaeobaculum)
The steps and any description are KEGG's general ones. This genome's genes are matched to them by orthology.

[Reaction sequence 1]
Step 1: L-Serine <=> O-Acetyl-L-serine. L-Serine + Acetyl-CoA <=> O-Acetyl-L-serine + CoA (R00586, EC 2.3.1.30). Catalysed by serine O-acetyltransferase: B1756_16705, B1756_08015.
Step 2: O-Acetyl-L-serine + Hydrogen sulfide => L-Cysteine. O-Acetyl-L-serine + Hydrogen sulfide <=> L-Cysteine + Acetate (R00897, EC 2.5.1.47). Catalysed by cysteine synthase: B1756_18180.

[Reaction sequence 2 (genes listed for only part of it)]
Step 1: L-Aspartate => 4-Phospho-L-aspartate. ATP + L-Aspartate <=> ADP + 4-Phospho-L-aspartate (R00480, EC 2.7.2.4). Catalysed by aspartate kinase: B1756_08095.
Step 2: 4-Phospho-L-aspartate => L-Aspartate 4-semialdehyde. L-Aspartate 4-semialdehyde + Orthophosphate + NADP+ <=> 4-Phospho-L-aspartate + NADPH + H+ (R02291, EC 1.2.1.11). Catalysed by aspartate-semialdehyde dehydrogenase: B1756_00575.
Step 3: L-Aspartate 4-semialdehyde <=> L-Homoserine. L-Homoserine + NAD+ <=> L-Aspartate 4-semialdehyde + NADH + H+ (R01773, EC 1.1.1.3). Catalysed by homoserine dehydrogenase: B1756_17810. Alternatively: L-Homoserine + NADP+ <=> L-Aspartate 4-semialdehyde + NADPH + H+ (R01775, EC 1.1.1.3). Catalysed by homoserine dehydrogenase: B1756_17810.
Step 4: L-Homoserine <=> O-Succinyl-L-homoserine. Succinyl-CoA + L-Homoserine <=> CoA + O-Succinyl-L-homoserine (R01777, EC 2.3.1.46). Catalysed by homoserine O-acetyltransferase/O-succinyltransferase: B1756_08915.
Step 5: O-Succinyl-L-homoserine => L-Cystathionine. Reaction R03260. No gene is listed for this step.
Step 6: From the product of step 3: L-Homoserine => O-Phospho-L-homoserine. ATP + L-Homoserine <=> ADP + O-Phospho-L-homoserine (R01771, EC 2.7.1.39). Catalysed by homoserine kinase: B1756_10370.
Step 7: O-Phospho-L-homoserine => L-Cystathionine. Reaction R13363. No gene is listed for this step.
Step 8: L-Cystathionine => L-Homocysteine. Reaction R01286. No gene is listed for this step.
Step 9: L-Homocysteine => L-Methionine. 5-Methyltetrahydropteroyltri-L-glutamate + L-Homocysteine <=> Tetrahydropteroyltri-L-glutamate + L-Methionine (R04405, EC 2.1.1.14). Catalysed by 5-methyltetrahydropteroyltriglutamate--homocysteine methyltransferase: B1756_13665, B1756_13670.

[Reaction sequence 3 (genes listed for only part of it)]
Step 1: L-Methionine => S-Adenosyl-L-methionine. Orthophosphate + Diphosphate + S-Adenosyl-L-methionine <=> ATP + L-Methionine + H2O (R00177, EC 2.5.1.6). Catalysed by S-adenosylmethionine synthetase: B1756_18200.
Step 2: S-Adenosyl-L-methionine => S-Adenosyl-L-homocysteine. Reaction R04858. No gene is listed for this step.
Step 3: S-Adenosyl-L-homocysteine => L-Homocysteine. S-Adenosyl-L-homocysteine + H2O <=> Adenosine + L-Homocysteine (R00192, EC 3.13.2.1). Catalysed by adenosylhomocysteinase: B1756_08975.
Step 4: L-Serine + L-Homocysteine => L-Cystathionine. Reaction R01290. No gene is listed for this step.

[Further reactions]
- Methanethiol => L-Methionine. O-Acetyl-L-homoserine + Methanethiol <=> L-Methionine + Acetate (R00651, EC 2.5.1.49). Catalysed by O-acetylhomoserine (thiol)-lyase: B1756_08920, B1756_17545.
- 5'-Methylthioadenosine => 5'-S-Methyl-5'-thioinosine. 5'-Methylthioadenosine + H2O <=> 5'-S-Methyl-5'-thioinosine + Ammonia (R09660, EC 3.5.4.31). Catalysed by 5-methylthioadenosine/S-adenosylhomocysteine deaminase: B1756_08965.
- S-Inosyl-L-homocysteine => S-Adenosyl-L-homocysteine. S-Adenosyl-L-homocysteine + H2O <=> S-Inosyl-L-homocysteine + Ammonia (R00193, EC 3.5.4.28). Catalysed by 5-methylthioadenosine/S-adenosylhomocysteine deaminase: B1756_08965.
- L-Homoserine => O-Acetyl-L-homoserine. Acetyl-CoA + L-Homoserine <=> CoA + O-Acetyl-L-homoserine (R01776, EC 2.3.1.31). Catalysed by homoserine O-acetyltransferase/O-succinyltransferase: B1756_08915.
- O-Acetyl-L-homoserine => L-Homocysteine. O-Acetyl-L-homoserine + Hydrogen sulfide <=> L-Homocysteine + Acetate (R01287, EC 2.5.1.49). Catalysed by O-acetylhomoserine (thiol)-lyase: B1756_08920, B1756_17545.
- O-Acetyl-L-homoserine => L-Homocysteine. O-Acetyl-L-homoserine + Thiosulfate + Thioredoxin + H+ <=> L-Homocysteine + Sulfite + Thioredoxin disulfide + Acetate (R02026). Catalysed by O-acetylhomoserine (thiol)-lyase: B1756_08920, B1756_17545.
- 2-Oxobutanoate <=> (S)-2-Aminobutanoate. (S)-2-Aminobutanoate + 2-Oxoglutarate <=> 2-Oxobutanoate + L-Glutamate (R10991, EC 2.6.1.42). Catalysed by branched-chain amino acid aminotransferase: B1756_05325, B1756_13195.
- 3-Sulfino-L-alanine => 3-Sulfinylpyruvate. 3-Sulfino-L-alanine + 2-Oxoglutarate <=> 3-Sulfinylpyruvate + L-Glutamate (R02619, EC 2.6.1.1). Catalysed by aspartate aminotransferase: B1756_15130, B1756_01670, B1756_16380.
- Mercaptopyruvate => Pyruvate. Mercaptopyruvate + Thioredoxin <=> Hydrogen sulfide + Pyruvate + Thioredoxin disulfide (R03105, EC 2.8.1.2). Catalysed by thiosulfate/3-mercaptopyruvate sulfurtransferase: B1756_12470, B1756_15520.
- L-Cysteine <=> Mercaptopyruvate. L-Cysteine + 2-Oxoglutarate <=> Mercaptopyruvate + Glutamate (R00896, EC 2.6.1.1). Catalysed by aspartate aminotransferase: B1756_15130, B1756_01670, B1756_16380.
- L-Cysteate <=> 3-Sulfopyruvate. L-Cysteate + 2-Oxoglutarate <=> 3-Sulfopyruvate + L-Glutamate (R02433, EC 2.6.1.1). Catalysed by aspartate aminotransferase: B1756_15130, B1756_01670, B1756_16380.
- 3-Phosphonooxypyruvate <=> 3-Phospho-D-glycerate. 3-Phospho-D-glycerate + NAD+ <=> 3-Phosphonooxypyruvate + NADH + H+ (R01513, EC 1.1.1.95). Catalysed by D-3-phosphoglycerate dehydrogenase / 2-oxoglutarate reductase: B1756_10700.
- O-Phospho-L-serine => L-Cysteine. O-Phospho-L-serine + Hydrogen sulfide <=> L-Cysteine + Orthophosphate (R07274, EC 2.5.1.47). Catalysed by cysteine synthase: B1756_18180.
- (2R)-3-Sulfolactate <=> 3-Sulfopyruvate. (2R)-3-Sulfolactate + NAD+ <=> 3-Sulfopyruvate + NADH + H+ (R07136, EC 1.1.1.37). Catalysed by malate dehydrogenase: B1756_08360.

This pathway is Cysteine and methionine metabolism - Natrarchaeobaculum aegyptiacum.
KEGG pathway naj00270
Class: Metabolism > Amino acid metabolism

[Modules complete in this genome]
- Cysteine biosynthesis, serine => cysteine (M00021)
